DTTP biosynthesis in Seonamhaeicola marinus

Class: Pyrimidine metabolism. Proteins placed by automatic annotation (unreviewed entries).

Member: thymidylate synthase (EC 2.1.1.45). Genes: thyA (FUA24_15405, A0A5D0HW00)
  dUMP + (6R)-5,10-methylene-5,6,7,8-tetrahydrofolate = 7,8-dihydrofolate + dTMP [RHEA:12104]
